Organism: Olea europaea
Source: MapMan bin assignment (PLAZA 5.0)

Lytic vacuole receptor (7):
Oeu009673.1, Oeu063849.1, Oeu009672.1, Oeu008733.1, Oeu064869.1, Oeu010441.2, Oeu026946.1

Storage vacuole receptor (3):
Oeu000546.1, Oeu025522.1, Oeu017885.1

Regulatory factor (7):
Oeu007439.1, Oeu013427.1, Oeu018438.1, Oeu046054.1, Oeu060199.2, Oeu061435.1, Oeu064302.1

MapMan bin: Vesicle trafficking > post-Golgi trafficking > vacuolar protein sorting
Identifier: 22.3.3
Parent bin: Vesicle trafficking > post-Golgi trafficking
Child terms with annotated genes: Vesicle trafficking > post-Golgi trafficking > vacuolar protein sorting > lytic vacuole sorting receptor (VSR) (7); Vesicle trafficking > post-Golgi trafficking > vacuolar protein sorting > storage vacuole sorting receptor (RMR) (3); Vesicle trafficking > post-Golgi trafficking > vacuolar protein sorting > regulatory factor (COV1) (7)
